One subsystem of EMBL GEMs Sphingobium herbicidovorans MH, a genome-scale metabolic model of Sphingobium herbicidovorans MH: 10 reactions and 11 genes.
The model file names no subsystems; reactions are grouped by the subsystem or pathway that their identifiers have in BiGG, VMH, KEGG or MetaCyc, so a group may be only a fragment of its pathway.

reaction | equation | compartment | EC | gene rule | PMID
Allantoinase | Allantoin + H2O → Allantoate + H+ | cytosol | 3.5.2.5 | WP_037466493.1 or WP_037469463.1 or WP_094182670.1 | -
L-glutamate ferredoxin oxidoreductase | 2-Oxoglutarate + L-Glutamine + 2 H+ + 2 Reduced ferredoxin → 2 L-Glutamate + 2 Oxidized ferredoxin | cytosol | 1.4.7.1 | WP_037465301.1 | -
GLYCL 2 | CO2 + 5,10-Methylenetetrahydrofolate + Nicotinamide adenine dinucleotide - reduced + Ammonium → Glycine + Nicotinamide adenine dinucleotide + 5,6,7,8-Tetrahydrofolate | cytosol | 2.1.2.10 | WP_051907978.1 | -
Carboxylic acid dissociation | CO2 + H2O ⇌ Carbonic acid | cytosol | - | WP_037461773.1 or WP_037461776.1 or WP_062793220.1 | -
Nitric oxide dioxygenase | Nicotinamide adenine dinucleotide - reduced + 2 Nitric oxide + 2 O2 → H+ + Nicotinamide adenine dinucleotide + 2 Nitrate | cytosol | 1.14.12.17 | WP_004212704.1 | -
Ferredoxin-nitrate reductase | 2 H+ + Nitrate + 2 Reduced ferredoxin → H2O + Nitrite + 2 Oxidized ferredoxin | cytosol | 1.7.7.2 | WP_037467692.1 | -
Nitric oxide dioxygenase | Nicotinamide adenine dinucleotide phosphate - reduced + 2 Nitric oxide + 2 O2 → H+ + Nicotinamide adenine dinucleotide phosphate + 2 Nitrate | cytosol | 1.14.12.17 | WP_004212704.1 | -
Nitric Oxide reductase (cytochrome b) periplasmic | Menaquinol 8 [cytosol] + 2 Nitric oxide [periplasm] → Menaquinone 8 [cytosol] + H2O [periplasm] + Nitrous oxide [periplasm] | several | - | WP_025549136.1 | -
Nitrite Reductase (Menaquinole-8, periplasm) | 3 Menaquinol 8 [cytosol] + 2 H+ [periplasm] + Nitrite [periplasm] → 3 Menaquinone 8 [cytosol] + 2 H2O [periplasm] + Ammonium [periplasm] | several | - | - | -
Ureidoglycolate hydrolase | 2 H+ + H2O + (-)-Ureidoglycolate → CO2 + Glyoxylate + 2 Ammonium | cytosol | 3.5.3.19 | - | -

Genes: WP_037466493.1, WP_037469463.1, WP_094182670.1, WP_037465301.1, WP_051907978.1, WP_037461773.1, WP_037461776.1, WP_062793220.1, WP_037467692.1, WP_004212704.1, WP_025549136.1

Subsystem: Nitrogen metabolism